A KEGG organism pathway
Organism: Pantherophis guttatus (corn snake) (Eukaryotes > Animals > Reptiles > Squamata)
Genes are placed on KEGG's reference pathway by orthology. The organism may not use every step.

Reactions
  Phenylpyruvate <=> L-Phenylalanine. L-Phenylalanine + 2-Oxoglutarate <=> Phenylpyruvate + L-Glutamate (R00694, EC 2.6.1.1, 2.6.1.5). Catalysed by tyrosine aminotransferase: TAT (117671083); aspartate aminotransferase, cytoplasmic: GOT1L1 (117676958), GOT1 (117678579); aspartate aminotransferase, mitochondrial: GOT2 (117670458).
  Phenylpyruvate => 2-Hydroxyphenylacetate. Phenylpyruvate + Oxygen <=> 2-Hydroxyphenylacetate + CO2 (R01372, EC 1.13.11.27). Catalysed by 4-hydroxyphenylpyruvate dioxygenase: HPD (117672221).
  Phenylacetaldehyde <=> Phenylacetic acid. Phenylacetaldehyde + NAD+ + H2O <=> Phenylacetic acid + NADH + H+ (R02536, EC 1.2.1.5). Catalysed by aldehyde dehydrogenase (NAD(P)+): ALDH3B1 (117675239), 117675330.
  Phenylacetaldehyde <=> Phenylacetic acid. Phenylacetaldehyde + NADP+ + H2O <=> Phenylacetic acid + NADPH + H+ (R02537, EC 1.2.1.5). Catalysed by aldehyde dehydrogenase (NAD(P)+): ALDH3B1, 117675330.
  Phenylpyruvate <=> 2-Hydroxy-3-phenylpropenoate (R01378, EC 5.3.2.1). Catalysed by phenylpyruvate tautomerase: MIF (117677958).
  L-Phenylalanine => Phenylpyruvate. L-Phenylalanine + H2O + Oxygen <=> Phenylpyruvate + Ammonia + Hydrogen peroxide (R00689, EC 1.4.3.2). Catalysed by L-amino-acid oxidase: 117668040, 117668047, 132709705, 132709709, 132709710, 132711491.
  L-Phenylalanine => Phenethylamine. L-Phenylalanine <=> Phenethylamine + CO2 (R00699, EC 4.1.1.28). Catalysed by aromatic-L-amino-acid/L-tryptophan decarboxylase: DDC (117664943).
  Phenethylamine <=> Phenylacetaldehyde. Phenethylamine + Oxygen + H2O <=> Phenylacetaldehyde + Ammonia + Hydrogen peroxide (R02613, EC 1.4.3.21, 1.4.3.4). Catalysed by monoamine oxidase: 117669427, 117669428; primary-amine oxidase: 117664844, 117664845, 117678806.
  L-Phenylalanine => L-Tyrosine. Tetrahydrobiopterin + L-Phenylalanine + Oxygen <=> Dihydrobiopterin + L-Tyrosine + H2O (R01795, EC 1.14.16.1). Catalysed by phenylalanine-4-hydroxylase: PAH (117655511).

Name of this pathway: Phenylalanine metabolism - Pantherophis guttatus (corn snake)
KEGG pathway pgut00360
Class: Metabolism > Amino acid metabolism
